# Arginine biosynthesis - Aneurinibacillus uraniidurans
KEGG pathway aud00220
Organism: Aneurinibacillus uraniidurans (Prokaryotes > Bacteria > Bacilli > Aneurinibacillus)
The steps and any description are KEGG's general ones. This genome's genes are matched to them by orthology.
Only part of this genome's gene assignments is listed here.
Class: Metabolism > Amino acid metabolism

Ornithine-ammonia cycle (module M00978, partly present):
1. Ammonia => L-Glutamine. ATP + L-Glutamate + Ammonia <=> ADP + Orthophosphate + L-Glutamine (R00253, EC 6.3.1.2). Catalysed by glutamine synthetase: PO771_07540.
2. L-Glutamine => Carbamoyl phosphate. 2 ATP + L-Glutamine + HCO3- + H2O <=> 2 ADP + Orthophosphate + L-Glutamate + Carbamoyl phosphate (R00575, EC 6.3.5.5). Catalysed by carbamoyl-phosphate synthase large subunit: carB (PO771_01715), carB (PO771_06370).
3. Carbamoyl phosphate => L-Citrulline. Carbamoyl phosphate + L-Ornithine <=> Orthophosphate + L-Citrulline (R01398, EC 2.1.3.3). Catalysed by ornithine carbamoyltransferase: argF (PO771_01720).
4. L-Citrulline => N-(L-Arginino)succinate. Reaction R01954.
5. N-(L-Arginino)succinate => L-Arginine. N-(L-Arginino)succinate <=> Fumarate + L-Arginine (R01086, EC 4.3.2.1). Catalysed by argininosuccinate lyase: argH (PO771_01740).
6. L-Arginine => CO2 + Ammonia. Reaction R13308.

Further reactions:
  N-Acetyl-L-glutamate => N-Acetyl-L-glutamate 5-phosphate. ATP + N-Acetyl-L-glutamate <=> ADP + N-Acetyl-L-glutamate 5-phosphate (R02649, EC 2.7.2.8). Catalysed by acetylglutamate kinase: argB (PO771_01700).
  N-Acetyl-L-glutamate 5-phosphate => N-Acetyl-L-glutamate 5-semialdehyde. N-Acetyl-L-glutamate 5-semialdehyde + Orthophosphate + NADP+ <=> N-Acetyl-L-glutamate 5-phosphate + NADPH + H+ (R03443, EC 1.2.1.38). Catalysed by N-acetyl-gamma-glutamyl-phosphate reductase: argC (PO771_01695).
  L-Arginine => L-Ornithine + Urea. L-Arginine + H2O <=> L-Ornithine + Urea (R00551, EC 3.5.3.1). Catalysed by arginase: rocF (PO771_18170).
  L-Glutamate <=> Ammonia. L-Glutamate + NADP+ + H2O <=> 2-Oxoglutarate + Ammonia + NADPH + H+ (R00248, EC 1.4.1.4). Catalysed by glutamate dehydrogenase (NADP+): gdhA (PO771_00380).
  L-Glutamine => Ammonia. L-Glutamine + H2O <=> L-Glutamate + Ammonia (R00256, EC 3.5.1.2, 6.3.5.5). Catalysed by carbamoyl-phosphate synthase large subunit: carB; phosphoribosylformylglycinamidine synthase subunit PurQ / glutaminase: purQ (PO771_17095).

Modules complete in this genome:
  Ornithine biosynthesis, glutamate => ornithine (M00028)
